Regulon: Phvul.004G145900 targets
Species: Phaseolus vulgaris
Database: PlantRegMap
Method: promoter scan with the factor's binding motif, no further support

Genes with the motif in their promoter (725):
Phvul.001G007200 Phvul.001G010200 Phvul.001G012700 Phvul.001G015900 Phvul.001G017500 Phvul.001G027500 Phvul.001G027800 Phvul.001G029700 Phvul.001G031700 Phvul.001G036600 Phvul.001G036700 Phvul.001G040500 Phvul.001G041600 Phvul.001G042400 Phvul.001G043500 Phvul.001G046800 Phvul.001G048600 Phvul.001G048900 Phvul.001G049000 Phvul.001G050600 Phvul.001G051300 Phvul.001G051800 Phvul.001G051900 Phvul.001G053400 Phvul.001G054500
Phvul.001G055900 Phvul.001G061100 Phvul.001G064300 Phvul.001G064900 Phvul.001G065100 Phvul.001G065300 Phvul.001G070200 Phvul.001G071000 Phvul.001G076000 Phvul.001G078700 Phvul.001G085300 Phvul.001G093000 Phvul.001G099600 Phvul.001G101900 Phvul.001G121800 Phvul.001G123200 Phvul.001G123400 Phvul.001G126900 Phvul.001G136000 Phvul.001G137400 Phvul.001G143500 Phvul.001G146800 Phvul.001G146900 Phvul.001G150100 Phvul.001G160800
Phvul.001G164800 Phvul.001G165500 Phvul.001G165600 Phvul.001G166600 Phvul.001G167100 Phvul.001G173000 Phvul.001G174600 Phvul.001G175300 Phvul.001G176000 Phvul.001G177600 Phvul.001G182900 Phvul.001G190500 Phvul.001G193100 Phvul.001G200100 Phvul.001G201200 Phvul.001G201500 Phvul.001G211500 Phvul.001G212400 Phvul.001G214100 Phvul.001G214200 Phvul.001G214800 Phvul.001G229000 Phvul.001G229700 Phvul.001G230200 Phvul.001G232300
Phvul.001G232900 Phvul.001G240000 Phvul.001G246900 Phvul.001G249100 Phvul.001G251500 Phvul.001G253100 Phvul.001G255100 Phvul.001G259500 Phvul.001G264700 Phvul.002G009800 Phvul.002G019500 Phvul.002G035800 Phvul.002G041500 Phvul.002G049500 Phvul.002G052000 Phvul.002G053300 Phvul.002G054200 Phvul.002G055700 Phvul.002G070900 Phvul.002G072300 Phvul.002G077900 Phvul.002G083200 Phvul.002G083500 Phvul.002G093500 Phvul.002G096500
Phvul.002G096900 Phvul.002G100100 Phvul.002G100200 Phvul.002G109200 Phvul.002G116200 Phvul.002G116600 Phvul.002G116700 Phvul.002G124600 Phvul.002G132800 Phvul.002G136700 Phvul.002G136800 Phvul.002G143700 Phvul.002G150300 Phvul.002G155800 Phvul.002G159100 Phvul.002G159500 Phvul.002G166500 Phvul.002G168300 Phvul.002G172800 Phvul.002G184500 Phvul.002G190100 Phvul.002G195000 Phvul.002G199100 Phvul.002G199600 Phvul.002G203600
Phvul.002G204900 Phvul.002G206900 Phvul.002G210000 Phvul.002G213000 Phvul.002G226700 Phvul.002G230400 Phvul.002G231800 Phvul.002G235100 Phvul.002G237800 Phvul.002G238100 Phvul.002G238300 Phvul.002G240500 Phvul.002G253800 Phvul.002G263800 Phvul.002G265000 Phvul.002G266500 Phvul.002G275400 Phvul.002G286100 Phvul.002G287600 Phvul.002G290400 Phvul.002G294700 Phvul.002G295000 Phvul.002G304100 Phvul.002G312600 Phvul.002G312900
Phvul.002G317600 Phvul.002G323200 Phvul.002G326400 Phvul.003G002100 Phvul.003G003600 Phvul.003G005700 Phvul.003G006600 Phvul.003G015500 Phvul.003G026000 Phvul.003G031200 Phvul.003G040600 Phvul.003G043100 Phvul.003G045200 Phvul.003G055900 Phvul.003G056800 Phvul.003G062200 Phvul.003G062500 Phvul.003G066200 Phvul.003G077000 Phvul.003G079000 Phvul.003G081600 Phvul.003G083600 Phvul.003G085400 Phvul.003G086800 Phvul.003G093100
Phvul.003G094400 Phvul.003G099900 Phvul.003G102800 Phvul.003G112600 Phvul.003G112700 Phvul.003G113400 Phvul.003G117900 Phvul.003G119900 Phvul.003G121300 Phvul.003G127600 Phvul.003G129500 Phvul.003G134000 Phvul.003G152400 Phvul.003G152900 Phvul.003G156900 Phvul.003G157000 Phvul.003G161100 Phvul.003G167600 Phvul.003G170800 Phvul.003G184000 Phvul.003G185400 Phvul.003G187400 Phvul.003G189100 Phvul.003G211100 Phvul.003G231800
Phvul.003G239000 Phvul.003G252300 Phvul.003G256400 Phvul.003G257800 Phvul.003G259600 Phvul.003G263600 Phvul.003G263800 Phvul.003G268400 Phvul.003G270100 Phvul.003G279600 Phvul.003G280300 Phvul.003G280400 Phvul.003G290600 Phvul.003G291500 Phvul.003G294900 Phvul.004G000600 Phvul.004G005200 Phvul.004G006300 Phvul.004G018400 Phvul.004G019000 Phvul.004G019200 Phvul.004G020900 Phvul.004G021400 Phvul.004G023700 Phvul.004G027800
Phvul.004G028300 Phvul.004G029600 Phvul.004G033200 Phvul.004G036500 Phvul.004G037500 Phvul.004G041700 Phvul.004G045900 Phvul.004G047400 Phvul.004G052200 Phvul.004G052500 Phvul.004G052700 Phvul.004G060600 Phvul.004G060900 Phvul.004G061000 Phvul.004G061100 Phvul.004G061500 Phvul.004G061600 Phvul.004G063700 Phvul.004G063900 Phvul.004G064400 Phvul.004G067100 Phvul.004G068600 Phvul.004G068700 Phvul.004G077300 Phvul.004G081600
Phvul.004G081700 Phvul.004G087200 Phvul.004G092900 Phvul.004G093000 Phvul.004G093200 Phvul.004G098100 Phvul.004G100800 Phvul.004G104100 Phvul.004G104300 Phvul.004G105100 Phvul.004G105400 Phvul.004G113100 Phvul.004G113400 Phvul.004G117800 Phvul.004G118300 Phvul.004G126100 Phvul.004G128900 Phvul.004G138600 Phvul.004G148700 Phvul.004G153600 Phvul.004G161700 Phvul.004G163400 Phvul.004G167500 Phvul.004G170900 Phvul.004G173000
Phvul.004G178800 Phvul.005G003500 Phvul.005G005900 Phvul.005G008000 Phvul.005G008900 Phvul.005G010400 Phvul.005G011300 Phvul.005G014700 Phvul.005G016700 Phvul.005G018100 Phvul.005G024700 Phvul.005G026400 Phvul.005G030100 Phvul.005G031800 Phvul.005G038400 Phvul.005G039300 Phvul.005G043600 Phvul.005G046200 Phvul.005G048400 Phvul.005G048900 Phvul.005G049700 Phvul.005G050700 Phvul.005G054000 Phvul.005G054200 Phvul.005G054800
Phvul.005G057500 Phvul.005G068600 Phvul.005G068800 Phvul.005G071100 Phvul.005G077400 Phvul.005G082100 Phvul.005G084600 Phvul.005G085000 Phvul.005G090500 Phvul.005G095000 Phvul.005G100400 Phvul.005G108700 Phvul.005G111200 Phvul.005G112300 Phvul.005G124000 Phvul.005G127900 Phvul.005G135600 Phvul.005G138800 Phvul.005G140400 Phvul.005G147700 Phvul.005G148700 Phvul.005G156700 Phvul.005G157500 Phvul.005G161000 Phvul.005G169400
Phvul.005G172900 Phvul.005G173400 Phvul.005G174800 Phvul.005G178100 Phvul.005G178500 Phvul.005G181400 Phvul.006G007500 Phvul.006G008100 Phvul.006G009000 Phvul.006G013700 Phvul.006G018600 Phvul.006G019900 Phvul.006G022100 Phvul.006G038800 Phvul.006G039100 Phvul.006G042200 Phvul.006G046400 Phvul.006G049000 Phvul.006G056800 Phvul.006G057000 Phvul.006G063100 Phvul.006G066600 Phvul.006G067400 Phvul.006G074600 Phvul.006G080200
Phvul.006G084700 Phvul.006G087400 Phvul.006G089200 Phvul.006G089300 Phvul.006G089600 Phvul.006G090200 Phvul.006G091400 Phvul.006G093700 Phvul.006G095800 Phvul.006G096000 Phvul.006G099100 Phvul.006G105400 Phvul.006G116800 Phvul.006G117300 Phvul.006G119800 Phvul.006G122000 Phvul.006G123700 Phvul.006G147100 Phvul.006G155000 Phvul.006G155400 Phvul.006G162200 Phvul.006G162800 Phvul.006G170100 Phvul.006G185600 Phvul.006G202100
Phvul.006G204800 Phvul.006G209800 Phvul.006G213600 Phvul.006G214300 Phvul.007G000800 Phvul.007G006000 Phvul.007G007700 Phvul.007G009400 Phvul.007G022100 Phvul.007G023300 Phvul.007G031500 Phvul.007G031800 Phvul.007G031900 Phvul.007G035700 Phvul.007G036800 Phvul.007G037400 Phvul.007G043000 Phvul.007G043100 Phvul.007G044800 Phvul.007G045300 Phvul.007G050900 Phvul.007G054600 Phvul.007G056200 Phvul.007G058300 Phvul.007G059700
Phvul.007G060000 Phvul.007G060200 Phvul.007G062400 Phvul.007G063900 Phvul.007G075500 Phvul.007G075700 Phvul.007G088500 Phvul.007G089500 Phvul.007G094100 Phvul.007G097800 Phvul.007G097900 Phvul.007G098800 Phvul.007G099900 Phvul.007G102800 Phvul.007G104300 Phvul.007G105000 Phvul.007G109900 Phvul.007G113400 Phvul.007G114700 Phvul.007G114900 Phvul.007G115500 Phvul.007G125800 Phvul.007G135600 Phvul.007G136800 Phvul.007G140200
Phvul.007G141200 Phvul.007G156500 Phvul.007G159800 Phvul.007G160800 Phvul.007G165300 Phvul.007G169000 Phvul.007G175000 Phvul.007G177500 Phvul.007G183000 Phvul.007G186400 Phvul.007G191100 Phvul.007G191200 Phvul.007G191400 Phvul.007G201000 Phvul.007G212600 Phvul.007G219400 Phvul.007G223200 Phvul.007G227300 Phvul.007G230300 Phvul.007G238400 Phvul.007G240900 Phvul.007G244400 Phvul.007G246000 Phvul.007G246500 Phvul.007G249700
Phvul.007G256300 Phvul.007G259700 Phvul.007G265400 Phvul.007G265700 Phvul.007G270000 Phvul.007G274600 Phvul.007G278400 Phvul.008G003000 Phvul.008G007900 Phvul.008G009600 Phvul.008G012400 Phvul.008G033400 Phvul.008G037600 Phvul.008G050500 Phvul.008G053100 Phvul.008G053400 Phvul.008G053600 Phvul.008G055700 Phvul.008G057500 Phvul.008G060800 Phvul.008G065800 Phvul.008G068700 Phvul.008G072200 Phvul.008G074100 Phvul.008G076000
Phvul.008G077500 Phvul.008G082800 Phvul.008G086200 Phvul.008G091400 Phvul.008G094900 Phvul.008G109600 Phvul.008G122600 Phvul.008G127000 Phvul.008G128000 Phvul.008G132000 Phvul.008G134200 Phvul.008G136200 Phvul.008G138200 Phvul.008G140300 Phvul.008G144600 Phvul.008G145000 Phvul.008G147100 Phvul.008G150600 Phvul.008G158100 Phvul.008G159300 Phvul.008G162000 Phvul.008G162600 Phvul.008G163400 Phvul.008G164200 Phvul.008G164600
Phvul.008G167300 Phvul.008G167400 Phvul.008G167900 Phvul.008G170100 Phvul.008G172400 Phvul.008G185800 Phvul.008G187700 Phvul.008G188400 Phvul.008G193100 Phvul.008G197500 Phvul.008G204600 Phvul.008G209900 Phvul.008G218200 Phvul.008G220100 Phvul.008G220200 Phvul.008G222100 Phvul.008G224600 Phvul.008G234700 Phvul.008G235500 Phvul.008G236300 Phvul.008G237500 Phvul.008G241600 Phvul.008G243800 Phvul.008G254900 Phvul.008G261800
Phvul.008G262800 Phvul.008G267900 Phvul.008G268000 Phvul.008G269700 Phvul.008G280000 Phvul.008G280200 Phvul.008G280300 Phvul.008G289200 Phvul.008G289300 Phvul.008G290400 Phvul.009G001900 Phvul.009G004100 Phvul.009G006700 Phvul.009G008800 Phvul.009G009200 Phvul.009G016100 Phvul.009G023000 Phvul.009G023900 Phvul.009G025700 Phvul.009G025800 Phvul.009G025900 Phvul.009G040800 Phvul.009G041700 Phvul.009G049300 Phvul.009G053700
Phvul.009G054600 Phvul.009G055800 Phvul.009G056700 Phvul.009G061500 Phvul.009G063900 Phvul.009G074400 Phvul.009G076000 Phvul.009G077700 Phvul.009G079000 Phvul.009G084700 Phvul.009G085700 Phvul.009G086700 Phvul.009G088200 Phvul.009G088700 Phvul.009G093700 Phvul.009G093900 Phvul.009G095900 Phvul.009G097900 Phvul.009G098900 Phvul.009G099300 Phvul.009G106200 Phvul.009G108600 Phvul.009G109000 Phvul.009G112600 Phvul.009G120600
Phvul.009G124200 Phvul.009G125800 Phvul.009G125900 Phvul.009G128700 Phvul.009G134600 Phvul.009G135400 Phvul.009G138000 Phvul.009G141400 Phvul.009G144600 Phvul.009G152000 Phvul.009G153200 Phvul.009G153400 Phvul.009G157300 Phvul.009G158000 Phvul.009G164500 Phvul.009G167200 Phvul.009G170300 Phvul.009G173500 Phvul.009G181700 Phvul.009G184000 Phvul.009G185700 Phvul.009G192600 Phvul.009G197200 Phvul.009G200900 Phvul.009G203800
Phvul.009G204800 Phvul.009G207700 Phvul.009G208700 Phvul.009G209700 Phvul.009G210400 Phvul.009G211000 Phvul.009G216600 Phvul.009G222400 Phvul.009G222700 Phvul.009G228300 Phvul.009G234600 Phvul.009G235100 Phvul.009G236300 Phvul.009G236900 Phvul.009G244600 Phvul.009G244900 Phvul.009G254400 Phvul.009G258500 Phvul.010G009200 Phvul.010G010000 Phvul.010G017200 Phvul.010G027000 Phvul.010G030900 Phvul.010G037600 Phvul.010G039000
Phvul.010G039200 Phvul.010G042300 Phvul.010G046000 Phvul.010G046900 Phvul.010G049400 Phvul.010G051000 Phvul.010G051900 Phvul.010G055900 Phvul.010G064300 Phvul.010G065000 Phvul.010G069900 Phvul.010G080400 Phvul.010G087700 Phvul.010G088000 Phvul.010G105600 Phvul.010G109100 Phvul.010G111400 Phvul.010G112900 Phvul.010G113000 Phvul.010G113500 Phvul.010G117600 Phvul.010G117800 Phvul.010G120500 Phvul.010G122000 Phvul.010G128100
Phvul.010G128300 Phvul.010G138100 Phvul.010G145700 Phvul.010G148400 Phvul.010G150100 Phvul.010G154300 Phvul.010G155900 Phvul.010G163600 Phvul.011G000600 Phvul.011G002200 Phvul.011G005700 Phvul.011G013100 Phvul.011G015900 Phvul.011G019500 Phvul.011G023000 Phvul.011G023300 Phvul.011G024300 Phvul.011G028700 Phvul.011G029200 Phvul.011G030300 Phvul.011G033100 Phvul.011G039300 Phvul.011G045400 Phvul.011G055700 Phvul.011G055900
Phvul.011G056900 Phvul.011G066700 Phvul.011G068400 Phvul.011G068500 Phvul.011G070200 Phvul.011G072000 Phvul.011G077800 Phvul.011G081700 Phvul.011G084000 Phvul.011G089400 Phvul.011G091400 Phvul.011G093500 Phvul.011G094700 Phvul.011G100000 Phvul.011G110600 Phvul.011G116900 Phvul.011G120000 Phvul.011G125800 Phvul.011G127300 Phvul.011G131600 Phvul.011G141400 Phvul.011G146900 Phvul.011G148300 Phvul.011G148800 Phvul.011G152100
Phvul.011G155700 Phvul.011G159200 Phvul.011G162700 Phvul.011G163300 Phvul.011G163800 Phvul.011G164800 Phvul.011G165300 Phvul.011G167200 Phvul.011G167900 Phvul.011G168400 Phvul.011G169300 Phvul.011G172200 Phvul.011G174600 Phvul.011G174800 Phvul.011G180900 Phvul.011G184800 Phvul.011G185000 Phvul.011G185200 Phvul.011G194800 Phvul.011G196300 Phvul.011G210900 Phvul.011G212000 Phvul.011G212500 Phvul.011G213100 Phvul.L005900
